DUMP biosynthesis in Danionella cerebrum

Class: Pyrimidine metabolism. Proteins placed by automatic annotation (unreviewed entries).

Sub-pathway: dUMP from dCTP (dUTP route)
Step 2 of 2: dUTP diphosphatase (EC 3.6.1.23). Genes: DNTS_033367 (A0A553QJR6)
  dUTP + H2O = dUMP + diphosphate + H(+) [RHEA:10248]
